RNA processing > RNA modification > acetylation > adaptor protein
Cenchrus purpureus, MapMan bin assignment (PLAZA 5.0)

Identifier: 16.5.9.2
Parent bin: RNA processing > RNA modification > acetylation

Genes assigned to this bin (1):
- GWHGAORA001395
